Carbohydrate-active enzymes of one genome, by CAZy family (locus or protein name [GenBank protein]).
Glycoside Hydrolases (GH) in 50 proteins; GlycosylTransferases (GT) in 44 proteins; Carbohydrate Esterases (CE) in 6 proteins; Carbohydrate-Binding Modules (CBM) in 9 proteins

GH1
  BE939_02155 [AQV99951.1]
  BE939_07310 [AQW00869.1]
GH2
  BE939_21805 (LacZ) [AQW03499.1]
  BE939_05705 [AQW00591.1]
  BE939_14620 [AQW02205.1]
GH3
  BE939_17235 [AQW02670.1]
  BE939_11070 [AQW01563.1]
GH4
  BE939_25350 [AQW04153.1]
  BE939_13990 [AQW02089.1]
GH8
  BE939_03310 [AQW00151.1]
GH13
  BE939_24640 [AQW04021.1]
  BE939_03055 [AQW00107.1]
  BE939_12615 [AQW01836.1]
  BE939_15695 [AQW02399.1]
GH23
  BE939_06920 [AQW00799.1]
  BE939_08970 [AQW01170.1]
  BE939_16520 (EmtA) [AQW02545.1]
  BE939_23840 [AQW03871.1]
GH23+CBM50+CBM50
  BE939_22590 [AQW03640.1]
GH24
  BE939_16905 [AQW02611.1]
GH25
  BE939_11235 [AQW01594.1]
GH31
  BE939_02510 [AQW00015.1]
  BE939_23670 [AQW03840.1]
GH32
  BE939_08010 [AQW00997.1]
GH33
  BE939_20175 [AQW03199.1]
GH36
  BE939_18010 [AQW02804.1]
GH37
  BE939_03385 (TreF) [AQW00164.1]
  BE939_16475 (TreA) [AQW02537.1]
GH38
  BE939_19875 [AQW03142.1]
GH58
  BE939_19340 [AQW03046.1]
GH63
  BE939_05685 [AQW00587.1]
GH65
  BE939_15660 [AQW02392.1]
GH73
  BE939_17365 [AQW02696.1]
GH77
  BE939_03975 [AQW00274.1]
GH102
  BE939_07820 [AQW00960.1]
GH103
  BE939_08390 [AQW01070.1]
GH104
  BE939_11400 [AQW01626.1]
  BE939_19440 [AQW03065.1]
GH127
  BE939_02975 [AQW00091.1]
GH186
  BE939_17540 (MdoG) [AQW04540.1]
  BE939_15355 (MdoD) [AQW02335.1]
GHnc
  BE939_00450 [AQV99656.1]
  BE939_00205 [AQV99607.1]
  BE939_03060 [AQW00108.1]
  BE939_17285 [AQW02680.1]
GT1
  BE939_00930 [AQV99734.1]
GT2
  BE939_11745 [AQW01691.1]
  BE939_17535 [AQW02728.1]
  BE939_18100 [AQW02818.1]
  BE939_11645 [AQW01672.1]
  BE939_11770 [AQW01696.1]
  BE939_11625 [AQW01668.1]
  BE939_10405 [AQW01438.1]
  BE939_02750 [AQW00062.1]
  BE939_12145 [AQW01758.1]
GT4
  BE939_11635 [AQW01670.1]
  BE939_11765 [AQW01695.1]
  BE939_11750 [AQW01692.1]
  BE939_11670 [AQW01677.1]
  BE939_11700 [AQW01683.1]
  BE939_02675 [AQW00047.1]
  BE939_02690 [AQW00050.1]
GT5
  BE939_03910 [AQW00262.1]
GT8
  BE939_02700 [AQW00052.1]
  BE939_02695 [AQW00051.1]
GT9
  BE939_02725 [AQW00057.1]
  BE939_02730 [AQW00058.1]
  BE939_02715 [AQW00055.1]
  BE939_02670 [AQW00046.1]
GT19
  BE939_22745 [AQW03665.1]
GT20
  BE939_13095 [AQW01924.1]
GT26
  BE939_01795 [AQV99892.1]
GT28
  BE939_23280 [AQW03764.1]
GT30
  BE939_02665 [AQW00045.1]
GT35
  BE939_03970 [AQW00273.1]
  BE939_03915 [AQW00263.1]
GT38
  BE939_06485 [AQW00734.1]
GT51
  BE939_22930 [AQW03700.1]
  BE939_05060 [AQW00472.1]
  BE939_09150 [AQW01204.1]
  BE939_04105 [AQW00296.1]
GT56
  BE939_01805 [AQV99894.1]
GT73
  BE939_02710 [AQW00054.1]
GT83
  BE939_10390 [AQW01435.1]
GT107+GT107
  BE939_06495 [AQW00736.1]
GT119
  BE939_23285 [AQW03765.1]
  BE939_20405 [AQW03237.1]
GT120
  BE939_01800 [AQV99893.1]
GT121
  BE939_02720 [AQW00056.1]
CE4+GH153
  BE939_18095 (PgaB) [AQW02817.1]
CE8
  BE939_19650 [AQW03105.1]
CE9
  BE939_20200 [AQW03204.1]
  BE939_05420 [AQW00537.1]
CE11
  BE939_23250 [AQW03758.1]
CEnc
  BE939_24375 [AQW03971.1]
CBM5+CBM5+CBM5+CBM5+CBM5+GH18
  BE939_04385 [AQW00350.1]
CBM34+GH13
  BE939_21550 [AQW03451.1]
CBM48+GH13
  BE939_03900 [AQW00260.1]
  BE939_03895 [AQW00259.1]
CBM50
  BE939_08590 [AQW01103.1]
  BE939_08165 (NlpD) [AQW01027.1]
  BE939_07500 [AQW00906.1]
  BE939_13310 [AQW01961.1]

Together, these records describe Escherichia coli Ecol_AZ159.